# Protein translocation > mitochondrion > inner mitochondrion membrane TIM22 insertion system > Tim22 component

Organism: Arabidopsis thaliana
Source: MapMan bin assignment (Mercator4 X4, Ensembl Plants 39)

Genes assigned to this bin (1):
- MEE67 (Mitochondrial import inner membrane translocase subunit Tim17/Tim22/Tim23 family protein)

Identifier: 23.2.4.1
Parent bin: Protein translocation > mitochondrion > inner mitochondrion membrane TIM22 insertion system
